Glutathione conjugation

Organism: Dictyostelium discoideum
Source: Reactome R-DDI-156590; GO: glutathione derivative biosynthetic process (GO:1901687)

Inferred computationally, by protein orthology, from the curated human pathway; names of forms and residue numbers follow that pathway's proteins.

Part of: Phase II - Conjugation of compounds
Contains the pathways:
- Glutathione synthesis and recycling

Steps (the source gives no order; links and order are inferred where one step's product is used by another):

Step 1. ESD dimer hydrolyses S-FGSH to GSH
Reaction: S-FGSH + H2O → formate + GSH
Takes place in: endoplasmic reticulum lumen
Catalysed by: ESD dimer, S-formylglutathione hydrolase activity (EC 3.1.2.12)
Where:
  S-FGSH = S-formylglutathione
  GSH = glutathione
  ESD dimer = complex of 2 ESD
Evidence (PubMed): 4768551, 3770744
Next: step 2

Step 2. MGST trimers conjugate GSH with luminal substrates
Reaction: electrophilic substrate + GSH → electrophilic substrate:SG
Takes place in: endoplasmic reticulum lumen
Catalysed by: MGST2 trimer [endoplasmic reticulum membrane], glutathione transferase activity (EC 2.5.1.18)
Where:
  electrophilic substrate = any of AFXBO, EtO, NABQI
  AFXBO = aflatoxin B1 exo-8,9-epoxide
  EtO = oxirane
  NABQI = N-acetyl-1,4-benzoquinone imine
  electrophilic substrate:SG = any of Aflatoxin exo-8,9-oxide glutathione conjugate, S-(2-hydroxyethyl)glutathione, ACAP-GSH
  Aflatoxin exo-8,9-oxide glutathione conjugate = 8,9-dihydro-8-(S-glutathionyl)-9-hydroxyaflatoxin B1
  ACAP-GSH = acetaminophen glutathione conjugate
  MGST2 trimer = complex of 3 mgst(1-147)
Evidence (PubMed): 11904223, 8812420, 8703034, 9278457, 3372534
Follows, from another pathway: Acetaminophen oxidised to N-acetylbenzoquinoneimine (NAPQI) (in CYP2E1 reactions); GSS:Mg2+ dimer synthesizes GSH (in Glutathione synthesis and recycling); CYP1A2,3A4,3A5,2A13 oxidise AFB1 to AFXBO (in Aflatoxin activation and detoxification)

Step 3. AKR1A1 oxidises BaPtDHD to BaP-7,8-dione
Reaction: BaPtDHD + NADP+ → NADPH + BaP-7,8-dione
Takes place in: cytosol
Catalysed by: AKR1A1 (alrA), alcohol dehydrogenase (NADP+) activity (EC 1.1.1.2)
Where:
  BaPtDHD = benzo[a]pyrene-cis-7,8-dihydrodiol
  BaP-7,8-dione = benzo[a]pyrene-7,8-dione
Evidence (PubMed): 23162467

Step 4. Glutathione conjugation of cytosolic substrates
Reaction: GSH + Electrophilic substrate → electrophilic substrate:SG
Takes place in: cytosol
Catalysed by: GST dimers, glutathione transferase activity (EC 2.5.1.18)
Where:
  Electrophilic substrate = any of BPDE, NABQI, CDNB
  BPDE = benzo[a]pyrene diol epoxide I
  CDNB = 1-chloro-2,4-dinitrobenzene
  GST dimers = any of GSTT1 dimer, GSTT2B dimer, GSTZ1 dimer, HPGDS dimer
  GSTT1 dimer = complex of 2 GSTT1 (DDB_G0293122)
  GSTT2B dimer = complex of 2 Homologues of GSTT2B
  Homologues of GSTT2B = any of GSTT2B (DDB_G0293122), GSTT2B (DDB_G0287793)
  GSTZ1 dimer = complex of 2 GSTZ1 (mai)
  HPGDS dimer = complex of 2 Homologues of HPGDS
  Homologues of HPGDS = any of HPGDS (gsta5), HPGDS (gsta3), HPGDS (gsta2-1), HPGDS (DDB_G0273153), HPGDS (gsta1), HPGDS (gsta4)
Evidence (PubMed): 8431482, 12042665, 12627223, 9839448, 9551553, 20085333, 16548513, 12211029, 10587441, 16081649, 8203914, 16298388, 20083122, 8331657, 10783391, 8182750, 11327815, 22522127, 10329152, 21106529, 21668448
Follows, from another pathway: GSS:Mg2+ dimer synthesizes GSH (in Glutathione synthesis and recycling)

Genes (sub-pathways included) (16): DDB_G0273153, DDB_G0279291, DDB_G0286727, DDB_G0287793, DDB_G0293122, alrA, esd, gshB, gsta1, gsta2-1, gsta3, gsta4, gsta5, mai, mgst, oplah